Organism: Xenopus tropicalis

Ligands in cell-cell communication lists:
- lgals8: listed by ConnectomeDB2025; inferred from the human pair; PMID 19268462
- peli2: listed by ConnectomeDB2025; inferred from the human pair; PMID 17616532, 25458834

Receptor: pdpn